CTP biosynthesis via salvage pathway in Parabacteroides chinchillae

Class: Pyrimidine metabolism. Proteins placed by automatic annotation (unreviewed entries).

Sub-pathway: CTP from cytidine
Step 1 of 3: uridine/cytidine kinase (EC 2.7.1.48). Genes: udk (SAMN05444001_112110, A0A8G2BXE3)
  uridine + ATP = UMP + ADP + H(+) [RHEA:16825]
  cytidine + ATP = CMP + ADP + H(+) [RHEA:24674]
